MapMan bin: Lipid metabolism > lipid degradation > phospholipase activities > phospholipase A1 activities > phospholipase A1 (PA-PLA1)
Species: Glycine max
Database: MapMan bin assignment (PLAZA 5.0)
Identifier: 5.7.2.1.2
Parent bin: Lipid metabolism > lipid degradation > phospholipase activities > phospholipase A1 activities

Genes assigned to this bin (1):
- LOC100777360 (phospholipase SGR2)
